A KEGG organism pathway
Organism: Corynebacterium occultum (Prokaryotes > Bacteria > Actinomycetota > Corynebacterium)
The steps and any description are KEGG's general ones. This genome's genes are matched to them by orthology.

## Reactions
5-Oxopentanoate <=> Glutarate. 5-Oxopentanoate + NAD+ + H2O <=> Glutarate + NADH + H+ (R02401, EC 1.2.1.20). Catalysed by succinate-semialdehyde dehydrogenase / glutarate-semialdehyde dehydrogenase: gabD1 (COCCU_00605), gabD2 (COCCU_11590), gabD3 (COCCU_13910), gabD4 (COCCU_14435).
Acetoacetyl-CoA => Acetyl-CoA. 2 Acetyl-CoA <=> CoA + Acetoacetyl-CoA (R00238, EC 2.3.1.9). Catalysed by acetyl-CoA C-acetyltransferase: thlA (COCCU_01015), pcaF (COCCU_10690), fadA (COCCU_14415).
Enzyme N6-(dihydrolipoyl)lysine => Enzyme N6-(lipoyl)lysine. Enzyme N6-(dihydrolipoyl)lysine + NAD+ <=> Enzyme N6-(lipoyl)lysine + NADH + H+ (R07618, EC 1.8.1.4). Catalysed by dihydrolipoyl dehydrogenase: lpd (COCCU_01805).

The pathway described above: Lysine degradation - Corynebacterium occultum
KEGG pathway cok00310
Class: Metabolism > Amino acid metabolism
